L-lysine biosynthesis via DAP pathway in Rhodoblastus sphagnicola

Class: Amino-acid biosynthesis. Proteins placed by automatic annotation (unreviewed entries).

Sub-pathway: (S)-tetrahydrodipicolinate from L-aspartate
Step 1 of 4: aspartate kinase (EC 2.7.2.4). Genes: CCR94_07580 (A0A2S6NBF5)
  L-aspartate + ATP = 4-phospho-L-aspartate + ADP [RHEA:23776]
Step 2 of 4: aspartate-semialdehyde dehydrogenase (EC 1.2.1.11). Genes: asd (CCR94_01685, A0A2S6NFS8)
  L-aspartate 4-semialdehyde + phosphate + NADP(+) = 4-phospho-L-aspartate + NADPH + H(+) [RHEA:24284]
Step 3 of 4: 4-hydroxy-tetrahydrodipicolinate synthase (EC 4.3.3.7). Genes: dapA (CCR94_00710, A0A2S6NGT0)
  L-aspartate 4-semialdehyde + pyruvate = (2S,4S)-4-hydroxy-2,3,4,5-tetrahydrodipicolinate + H2O + H(+) [RHEA:34171]
Step 4 of 4: 4-hydroxy-tetrahydrodipicolinate reductase (EC 1.17.1.8). Genes: dapB (CCR94_14500, A0A2S6N5P9)
  (S)-2,3,4,5-tetrahydrodipicolinate + NAD(+) + H2O = (2S,4S)-4-hydroxy-2,3,4,5-tetrahydrodipicolinate + NADH + H(+) [RHEA:35323]
  (S)-2,3,4,5-tetrahydrodipicolinate + NADP(+) + H2O = (2S,4S)-4-hydroxy-2,3,4,5-tetrahydrodipicolinate + NADPH + H(+) [RHEA:35331]

Sub-pathway: LL-2,6-diaminopimelate from (S)-tetrahydrodipicolinate (succinylase route)
Step 1 of 3: 2,3,4,5-tetrahydropyridine-2,6-dicarboxylate N-succinyltransferase (EC 2.3.1.117). Genes: dapD (CCR94_01865, A0A2S6NFN9)
  (S)-2,3,4,5-tetrahydrodipicolinate + succinyl-CoA + H2O = (S)-2-succinylamino-6-oxoheptanedioate + CoA [RHEA:17325]
Step 3 of 3: succinyl-diaminopimelate desuccinylase (EC 3.5.1.18). Genes: dapE (CCR94_01860, A0A2S6NFR0)
  N-succinyl-(2S,6S)-2,6-diaminopimelate + H2O = (2S,6S)-2,6-diaminopimelate + succinate [RHEA:22608]

Sub-pathway: DL-2,6-diaminopimelate from LL-2,6-diaminopimelate
Step 1 of 1: diaminopimelate epimerase (EC 5.1.1.7). Genes: dapF (CCR94_23330, A0A2S6MUL3)
  (2S,6S)-2,6-diaminopimelate = meso-2,6-diaminopimelate [RHEA:15393]

Sub-pathway: L-lysine from DL-2,6-diaminopimelate
Step 1 of 1: diaminopimelate decarboxylase (EC 4.1.1.20). Genes: lysA (CCR94_11555, A0A2S6N7X6)
  meso-2,6-diaminopimelate + H(+) = L-lysine + CO2 [RHEA:15101]
